EMBL GEMs Arcobacter marinus SH 4D Col1, a genome-scale metabolic model of Arcobacter marinus SH 4D Col1: subsystems with one or two reactions
The model file names no subsystems; reactions are grouped by the subsystem or pathway that their identifiers have in BiGG, VMH, KEGG or MetaCyc, so a group may be only a fragment of its pathway.

Urea cycle and metabolism of amino groups
1. 4-Aminobutyraldehyde:NAD+ oxidoreductase, EC 1.2.1.3
   4-Aminobutanal + H2O + Nicotinamide adenine dinucleotide phosphate => 4-Aminobutanoate + 2 H+ + Nicotinamide adenine dinucleotide phosphate - reduced  (cytosol)
   Genes: WP_079577635.1

Aminosugars metabolism
1. Phosphoacetylglucosamine mutase, EC 5.4.2.3
   N-Acetyl-D-glucosamine 6-phosphate <=> N-Acetyl-D-glucosamine 1-phosphate  (cytosol)

Fatty Acid Degradation
1. Acyl-CoA dehydrogenase (hexanoyl-CoA), EC 1.3.1.44
   H+ + Trans-Hex-2-enoyl-CoA + Nicotinamide adenine dinucleotide - reduced => Hexanoyl-CoA (n-C6:0CoA) + Nicotinamide adenine dinucleotide  (cytosol)
   Genes: WP_079577204.1
2. Fatty acid  CoA ligase  tetradecanoate
   ATP + Coenzyme A + Tetradecanoate (n-C14:0) => AMP + Diphosphate + Tetradecanoyl-CoA (n-C14:0CoA)  (cytosol)
   Genes: WP_079580243.1

Thiamine metabolism
1. 4 amino 5 hydroxymethyl 2 methylpyrimidine synthetase
   5-amino-1-(5-phospho-D-ribosyl)imidazole + 2 H+ => 4-Amino-5-hydroxymethyl-2-methylpyrimidine + Glycolaldehyde + Phosphate  (cytosol)
   Genes: WP_079580271.1
2. Thiaminase, EC 3.5.99.2
   H2O + Thiamin => 4-Amino-5-hydroxymethyl-2-methylpyrimidine + 4-Methyl-5-(2-hydroxyethyl)-thiazole + H+  (cytosol)

IMP Biosynthesis
1. Phosphoribosylaminoimidazole carboxylase, EC 4.1.1.21
   5-amino-1-(5-phospho-D-ribosyl)imidazole + CO2 <=> 5-amino-1-(5-phospho-D-ribosyl)imidazole-4-carboxylate + H+  (cytosol)
   Genes: WP_079577463.1 and WP_079577464.1

Glycerolipid metabolism
1. Alcohol dehydrogenase  glycerol  NADP, EC 1.1.1.72
   D-Glyceraldehyde + H+ + Nicotinamide adenine dinucleotide phosphate - reduced => Glycerol + Nicotinamide adenine dinucleotide phosphate  (cytosol)
   Genes: WP_079577880.1
2. D-Glyceraldehyde dehydrogenase, EC 1.2.1.3
   D-Glyceraldehyde + H2O + Nicotinamide adenine dinucleotide => (R)-Glycerate + 2 H+ + Nicotinamide adenine dinucleotide - reduced  (cytosol)
   Genes: WP_079577635.1 or WP_079577938.1

Carbohydrates and related molecules
1. Aldehyde dehydrogenase  propanal  NAD
   H2O + Nicotinamide adenine dinucleotide + Propanal => 2 H+ + Nicotinamide adenine dinucleotide - reduced + Propionate (n-C3:0)  (cytosol)
   Genes: WP_079577938.1

Phenylalanine, tyrosine and tryptophan biosynthesis
1. Anthranilate synthase 2, EC 4.1.3.27
   Chorismate + Ammonium => Anthranilate + H+ + H2O + Pyruvate  (cytosol)
   Genes: WP_079578747.1 and WP_079579956.1

ATP-driven transport
1. L-arginine transport via ABC system, EC 3.6.3.21
   ATP [cytosol] + H2O [cytosol] + L-Arginine [extracellular space] => ADP [cytosol] + L-Arginine [cytosol] + H+ [cytosol] + Phosphate [cytosol]
   Genes: WP_079577202.1 and WP_079577945.1 and WP_079578010.1

Aromatic Compound degradation
1. Benzaldehyde dehydrogenase, EC 1.2.1.29
   H2O + Nicotinamide adenine dinucleotide + Benzaldehyde => 2 H+ + Nicotinamide adenine dinucleotide - reduced + Benzoate  (cytosol)
   Genes: WP_079577938.1
2. VNDH 2, EC 1.2.1.64
   H2O + Nicotinamide adenine dinucleotide + 4-Hydroxybenzaldehyde => 4-Hydroxybenzoate + 2 H+ + Nicotinamide adenine dinucleotide - reduced  (cytosol)
   Genes: WP_079577938.1

Fatty acid synthesis
1. C180SN
   Acetoacetyl-ACP + 23 H+ + 7 Malonyl-[acyl-carrier protein] + 16 Nicotinamide adenine dinucleotide phosphate - reduced => 7 Acyl carrier protein + 7 CO2 + 8 H2O + 16 Nicotinamide adenine dinucleotide phosphate + Octadecanoyl-ACP (n-C18:0ACP)  (cytosol)
   Genes: WP_079577600.1 and WP_079578277.1 and WP_079578279.1 and WP_079579781.1
2. KAS HP2
   2 H+ + Malonyl-[acyl-carrier protein] + Nicotinamide adenine dinucleotide phosphate - reduced + Palmitoyl-ACP (n-C16:0ACP) => (R)-3-Hydroxyoctadecanoyl-[acyl-carrier protein] + Acyl carrier protein + CO2 + Nicotinamide adenine dinucleotide phosphate  (cytosol)
   Genes: WP_079577600.1 and WP_079578277.1 and WP_079578279.1 and WP_079579781.1

ROS Detoxification
1. CCP, EC 1.11.1.5
   2 H+ + Hydrogen peroxide + 2 Ferrocytochrome c-553 => 2 H2O + 2 Ferricytochrome c-553  (cytosol)
   Genes: WP_079577790.1

Glycerolipid Synthesis
1. CDAPPA HP, EC 3.6.1.26
   H2O + CDP-Diacylglycerol Hp specific => CMP + 2 H+ + Phosphatidic acid Hp specific  (cytosol)
2. DASYN HP, EC 2.7.7.41
   CTP + H+ + Phosphatidic acid Hp specific <=> Diphosphate + CDP-Diacylglycerol Hp specific  (cytosol)
   Genes: WP_079578835.1

Nucleotide Metabolism
1. CMP deaminase, EC 3.5.4.12
   CMP + H+ + H2O => Ammonium + UMP  (cytosol)
   Genes: WP_079578112.1
2. CTP synthase  NH3, EC 6.3.4.2
   ATP + Ammonium + UTP => ADP + CTP + 2 H+ + Phosphate  (cytosol)
   Genes: WP_079577613.1

Purine metabolism
1. Deoxyguanosine kinase, EC 2.7.1.113, 2.7.1.145, 2.7.1.74
   ATP + Deoxyguanosine => ADP + DGMP + H+  (cytosol)

UTP/CTP de novo Synthesis
1. DHORD3, EC 1.3.3.1
   (S)-Dihydroorotate + Menaquinone 6 <=> Orotate + Menaquinol 6  (cytosol)
   Genes: WP_079577438.1

Methane metabolism
1. Formate dehydrogenase, EC 1.2.1.2
   Formate + Nicotinamide adenine dinucleotide => CO2 + Nicotinamide adenine dinucleotide - reduced  (cytosol)
   Genes: WP_079577819.1 and WP_079577844.1

Wood Ljungadhl Pathway
1. Formate Dehydrogenase(Ferredoxin dependent)
   CO2 + H+ + Ferredoxin (reduced form 4:2) => Formate + Ferredoxin (oxidized form 4:2)  (cytosol)
   Genes: WP_079577832.1 or WP_079577845.1

Iron uptake and metabolism
1. Flavodoxin reductase (NADPH)
   2 Flavodoxin semi oxidized + Nicotinamide adenine dinucleotide phosphate - reduced => 2 Flavodoxin reduced + H+ + Nicotinamide adenine dinucleotide phosphate  (cytosol)

Photosynthesis
1. Ferredoxin---NADP+ reductase, EC 1.18.1.2
   H+ + Nicotinamide adenine dinucleotide phosphate + 2 Reduced ferredoxin <=> Nicotinamide adenine dinucleotide phosphate - reduced + 2 Oxidized ferredoxin  (cytosol)

Galactose metabolism
1. Beta-glucuronidase (tryptophanyl)
   H2O + Tryptophanyl-beta-D-glucuronide => D-Glucuronate + H+ + L-Tryptophan  (cytosol)
2. Glucuronosyltransferase (tryptophanyl)
   L-Tryptophan + UDP-D-glucuronate <=> UDP + Tryptophanyl-beta-D-glucuronide  (cytosol)

Glyoxylate Metabolism
1. Glyoxalate carboligase, EC 4.1.1.47
   2 Glyoxylate + H+ => 2-Hydroxy-3-oxopropanoate + CO2  (cytosol)
2. Glycerate kinase, EC 2.7.1.31
   ATP + (R)-Glycerate => 3-Phospho-D-glycerate + ADP + H+  (cytosol)
   Genes: WP_079579931.1

Glyoxylate and dicarboxylate metabolism
1. Glycolate oxidase, EC 1.1.3.15
   Glycolate + O2 => Glyoxylate + Hydrogen peroxide  (cytosol)
   Genes: WP_079580221.1
2. Glyoxylate oxidase
   Glyoxylate + H2O + Nicotinamide adenine dinucleotide => 2 H+ + Nicotinamide adenine dinucleotide - reduced + Oxalate  (cytosol)
   Genes: WP_079577635.1 or WP_079577938.1

Calvin cycle/Pentose phosphate pathway
1. Glyoxalase I; Ni-dependent, EC 4.4.1.5
   (R)-S-Lactoylglutathione <=> Reduced glutathione + Methylglyoxal  (cytosol)

Glutathione metabolism
1. Glutathione peridoxase, EC 1.11.1.9
   2 Reduced glutathione + Hydrogen peroxide => Oxidized glutathione + 2 H2O  (cytosol)
   Genes: WP_079579925.1

Nitrite metabolism
1. Hydroxylamine reductase, EC 1.7.99.1
   2 H+ + Nicotinamide adenine dinucleotide - reduced + Hydroxylamine => H2O + Nicotinamide adenine dinucleotide + Ammonium  (cytosol)
   Genes: WP_079580148.1
2. NTRARz
   Nitrate + Reduced thioredoxin => H2O + Nitrite + Oxidized thioredoxin  (cytosol)
   Genes: WP_079579070.1

Butanoate metabolism
1. HCO3 equilibration reaction, EC 4.2.1.1
   CO2 + H2O <=> H+ + Bicarbonate  (cytosol)
   Genes: WP_079577177.1 or WP_079577643.1 (can also be spontaneous)

Tyrosine metabolism
1. 2-hydroxyhepta-2,4-diene-1,7-dioate isomerase
   2-Hydroxyhepta-2-4-dienedioate <=> 2-Oxohept-3-ene-1,7-dioate  (cytosol)
   Genes: WP_079579084.1

Channel-type facilitator
1. Potassium transport out via proton antiport
   Potassium [cytosol] + H+ [extracellular space] => H+ [cytosol] + Potassium [extracellular space]
   Genes: WP_079577469.1 or WP_079577470.1 or WP_079577471.1 or WP_079577473.1 or WP_079577474.1
2. Nitrite transport, extracellular
   Nitrite [cytosol] => Nitrite [extracellular space]
   Genes: WP_079577852.1

Polyprenyl Metabolism
1. 2C-methyl-D-erythritol 2,4 cyclodiphosphate dehydratase
   2-C-methyl-D-erythritol 2,4-cyclodiphosphate + H+ => 1-hydroxy-2-methyl-2-(E)-butenyl 4-diphosphate + H2O  (cytosol)
   Genes: WP_079577136.1

1 2 Propanediol Catabolism
1. Methylmalonate-semialdehyde dehydrogenase (propanol), EC 1.2.1.87
   Coenzyme A + Nicotinamide adenine dinucleotide + Propanal <=> H+ + Nicotinamide adenine dinucleotide - reduced + Propanoyl-CoA  (cytosol)

Nicotinate and nicotinamide metabolism
1. NAPRTase, EC 2.4.2.11
   H+ + Nicotinate + 5-Phospho-alpha-D-ribose 1-diphosphate => Nicotinate D-ribonucleotide + Diphosphate  (cytosol)
   Genes: WP_079578603.1

Other
1. Ammomnium proton dissociation
   H+ + Ammonia <=> Ammonium  (cytosol)
   Genes: none (spontaneous)

Biomass and maintenance functions
1. Nucleoside-triphosphatase (ATP), EC 3.6.4.9
   ATP + H2O => ADP + H+ + Phosphate  (cytosol)
   Genes: WP_079579980.1 or WP_079580163.1
2. ATP maintenance requirement, EC 3.6.1.15, 3.6.1.3, 3.6.1.5
   ATP + H2O => ADP + H+ + Phosphate  (cytosol)
   Genes: none (spontaneous)

Nitrate Reduction Pathway
1. Nitrite Reductase (hydroxylamine forming)
   5 H+ + Nitrite + 2 Ferredoxin (reduced form 4:2) => H2O + 2 Ferredoxin (oxidized form 4:2) + Hydroxylamine  (cytosol)

Aromatic Acid Breakdown
1. Phenylacetic acid transport via outer membrane porin
   Phenylacetic acid [extracellular space] <=> Phenylacetic acid [periplasm]

Gluconeogenesis
1. Pyruvate dehydrogenase (lipoamide), EC 1.2.4.1
   H+ + Pyruvate + Lipoamide => CO2 + S-Acetyldihydrolipoamide  (cytosol)
   Genes: WP_079577503.1
2. Pyruvate dehydrogenase (dihydrolipoamide) reversible, EC 2.3.1.12
   Coenzyme A + S-Acetyldihydrolipoamide <=> Acetyl-CoA + Dihydrolipoamide  (cytosol)

Respiration
1. Polyphosphate kinase
   ATP + Diphosphate => ADP + Inorganic triphosphate  (cytosol)
   Genes: WP_079580314.1
2. Polyphosphate kinase
   ATP + Phosphate => ADP + Diphosphate  (cytosol)
   Genes: WP_079580314.1

Nucleotides
1. Sulfate adenylyltransferase, EC 2.7.7.4
   ATP + H+ + Sulfate => Adenosine 5'-phosphosulfate + Diphosphate  (cytosol)
   Genes: WP_079578208.1 and WP_079578209.1

Fructose and mannose metabolism
1. D sorbitol dehydrogenase  D fructose producing, EC 1.1.1.15
   Nicotinamide adenine dinucleotide + D-Sorbitol => D-Fructose + H+ + Nicotinamide adenine dinucleotide - reduced  (cytosol)

Secondary transporters
1. D sorbitol transport in via proton symport
   H+ [extracellular space] + D-Sorbitol [extracellular space] => H+ [cytosol] + D-Sorbitol [cytosol]
   Genes: WP_079577370.1

Oxidoreduction of electron transfer metabolites
1. Succinyl-coA reductase (NADPH), EC 1.2.1.76
   H+ + Nicotinamide adenine dinucleotide phosphate - reduced + Succinyl-CoA <=> Coenzyme A + Nicotinamide adenine dinucleotide phosphate + Succinic semialdehyde  (cytosol)
   Genes: WP_079577938.1

SUCC transport
1. Succinate transport via ABC system
   ATP [cytosol] + H2O [cytosol] + Succinate [extracellular space] => ADP [cytosol] + H+ [cytosol] + Phosphate [cytosol] + Succinate [cytosol]
   Genes: WP_079580109.1

FUM transport
1. Succinate:fumarate antiporter
   Succinate [cytosol] + Fumarate [extracellular space] <=> Fumarate [cytosol] + Succinate [extracellular space]
   Genes: WP_079578361.1

Cofactor and Prosthetic Group Metabolism
1. Hydrogen peroxide reductase (thioredoxin), EC 1.11.1.16
   Hydrogen peroxide + Reduced thioredoxin => 2 H2O + Oxidized thioredoxin  (cytosol)
   Genes: (WP_079577935.1 and WP_079580223.1) or (WP_079579810.1 and WP_079579880.1) or (WP_079579989.1 and WP_079580223.1)

Tryptophan metabolism
1. Tryptophan transaminase, EC 2.6.1.27
   2-Oxoglutarate + L-Tryptophan <=> L-Glutamate + Indolepyruvate  (cytosol)
   Genes: WP_079577682.1 or WP_079580289.1

Aminosugar metabolism
1. UDP-N-acetyl-D-glucosamine 2-epimerase (Hydrolysis), EC 5.1.3.7
   H2O + UDP-N-acetyl-D-glucosamine => N-Acetyl-D-mannosamine + H+ + UDP  (cytosol)
   Genes: WP_079580078.1